Pathway: Folate biosynthesis - Cellulomonas dongxiuzhuiae
KEGG pathway cdon00790
Organism: Cellulomonas dongxiuzhuiae (Prokaryotes > Bacteria > Actinomycetota > Cellulomonas)
Projected from a reference pathway through KEGG orthologs, so not all of it need apply to this organism.
Only part of this genome's gene assignments is listed here.
Class: Metabolism > Metabolism of cofactors and vitamins

Tetrahydrofolate biosynthesis, GTP => THF (module M00126, partly present):
Step 1: GTP => Formamidopyrimidine nucleoside triphosphate. GTP + H2O <=> Formamidopyrimidine nucleoside triphosphate (R00428, EC 3.5.4.16). Catalysed by GTP cyclohydrolase IA: folE (KKR89_03135).
Step 2: Formamidopyrimidine nucleoside triphosphate => 2,5-Diaminopyrimidine nucleoside triphosphate. Formamidopyrimidine nucleoside triphosphate + H2O <=> 2,5-Diaminopyrimidine nucleoside triphosphate + Formate (R05046, EC 3.5.4.16). Catalysed by GTP cyclohydrolase IA: folE.
Step 3: 2,5-Diaminopyrimidine nucleoside triphosphate <=> 2,5-Diamino-6-(5'-triphosphoryl-3',4'-trihydroxy-2'-oxopentyl)-amino-4-oxopyrimidine (R05048, EC 3.5.4.16). Catalysed by GTP cyclohydrolase IA: folE.
Step 4: 2,5-Diamino-6-(5'-triphosphoryl-3',4'-trihydroxy-2'-oxopentyl)-amino-4-oxopyrimidine => 7,8-Dihydroneopterin 3'-triphosphate. 7,8-Dihydroneopterin 3'-triphosphate + H2O <=> 2,5-Diamino-6-(5'-triphosphoryl-3',4'-trihydroxy-2'-oxopentyl)-amino-4-oxopyrimidine (R04639, EC 3.5.4.16). Catalysed by GTP cyclohydrolase IA: folE.
Step 5: 7,8-Dihydroneopterin 3'-triphosphate => Dihydroneopterin phosphate. Reaction R04638.
Step 6: Dihydroneopterin phosphate => 7,8-Dihydroneopterin. Reaction R04621.
- Alternative to steps 5-6: 7,8-Dihydroneopterin 3'-triphosphate => 7,8-Dihydroneopterin. 7,8-Dihydroneopterin 3'-triphosphate + 3 H2O <=> 7,8-Dihydroneopterin + 3 Orthophosphate (R04620, EC 3.1.3.1). Catalysed by alkaline phosphatase: phoA (KKR89_01520).
Step 7: 7,8-Dihydroneopterin => 6-(Hydroxymethyl)-7,8-dihydropterin. Reaction R03504.
Step 8: 6-(Hydroxymethyl)-7,8-dihydropterin => 6-Hydroxymethyl-7,8-dihydropterin diphosphate. Reaction R03503.
Step 9: From the product of step 7: 6-(Hydroxymethyl)-7,8-dihydropterin => Dihydropteroate. 6-(Hydroxymethyl)-7,8-dihydropterin + 4-Aminobenzoate <=> Dihydropteroate + H2O (R03066, EC 2.5.1.15). Catalysed by dihydropteroate synthase: folP (KKR89_03140), folP (KKR89_04880).
Step 10: From the product of step 8: 6-Hydroxymethyl-7,8-dihydropterin diphosphate => Dihydropteroate. 6-Hydroxymethyl-7,8-dihydropterin diphosphate + 4-Aminobenzoate <=> Diphosphate + Dihydropteroate (R03067, EC 2.5.1.15). Catalysed by dihydropteroate synthase: folP.
Step 11: Dihydropteroate => Dihydrofolate. ATP + Dihydropteroate + L-Glutamate <=> ADP + Orthophosphate + Dihydrofolate (R02237, EC 6.3.2.12, 6.3.2.17). Catalysed by dihydrofolate synthase / folylpolyglutamate synthase: KKR89_07090.
Step 12: Dihydrofolate <=> Tetrahydrofolate. Tetrahydrofolate + NAD+ <=> Dihydrofolate + NADH + H+ (R00936, EC 1.5.1.3). Catalysed by dihydrofolate reductase: KKR89_07455. Alternatively: Tetrahydrofolate + NADP+ <=> Dihydrofolate + NADPH + H+ (R00939, EC 1.5.1.3). Catalysed by dihydrofolate reductase: KKR89_07455.

Molybdenum cofactor biosynthesis, GTP => molybdenum cofactor (module M00880, partly present):
Step 1: GTP => (8S)-3',8-Cyclo-7,8-dihydroguanosine 5'-triphosphate. GTP + S-Adenosyl-L-methionine + Reduced acceptor <=> (8S)-3',8-Cyclo-7,8-dihydroguanosine 5'-triphosphate + 5'-Deoxyadenosine + L-Methionine + Acceptor (R09394, EC 4.1.99.22). Catalysed by GTP 3',8-cyclase: moaA (KKR89_08620).
Step 2: (8S)-3',8-Cyclo-7,8-dihydroguanosine 5'-triphosphate => Precursor Z. (8S)-3',8-Cyclo-7,8-dihydroguanosine 5'-triphosphate + H2O <=> Precursor Z + Diphosphate (R11372, EC 4.6.1.17). Catalysed by cyclic pyranopterin monophosphate synthase: moaC (KKR89_08630).
Step 3: Precursor Z => Molybdopterin. Precursor Z + 2 Thiocarboxy-[sulfur-carrier protein] <=> Molybdopterin + 2 Sulfur-carrier protein (R09395, EC 2.8.1.12). Catalysed by molybdopterin synthase catalytic subunit: KKR89_08610.
Step 4: Molybdopterin => Adenylated molybdopterin. Reaction R09726.
Step 5: Adenylated molybdopterin => Molybdoenzyme molybdenum cofactor. Adenylated molybdopterin + Molybdate <=> Molybdoenzyme molybdenum cofactor + AMP + H2O (R09735, EC 2.10.1.1). Catalysed by molybdopterin molybdotransferase: KKR89_04175, KKR89_08625.

Further reactions:
- GTP => 2,5-Diamino-6-(5-phospho-D-ribosylamino)pyrimidin-4(3H)-one. GTP + 4 H2O <=> Formate + 2,5-Diamino-6-(5-phospho-D-ribosylamino)pyrimidin-4(3H)-one + 2 Orthophosphate (R00425, EC 3.5.4.25). Catalysed by 3,4-dihydroxy 2-butanone 4-phosphate synthase / GTP cyclohydrolase II: ribA (KKR89_09205).
- Dihydrofolate <=> Folate. Dihydrofolate + NAD+ <=> Folate + NADH + H+ (R02235, EC 1.5.1.3). Catalysed by dihydrofolate reductase: KKR89_07455.
- Folate => Tetrahydrofolate. Tetrahydrofolate + 2 NAD+ <=> Folate + 2 NADH + 2 H+ (R00937, EC 1.5.1.3). Catalysed by dihydrofolate reductase: KKR89_07455.
- Tetrahydrofolate <=> THF-L-glutamate. ATP + Tetrahydrofolate + L-Glutamate <=> ADP + Orthophosphate + THF-L-glutamate (R00942, EC 6.3.2.17). Catalysed by dihydrofolate synthase / folylpolyglutamate synthase: KKR89_07090.
- Folate => Tetrahydrofolate. Tetrahydrofolate + 2 NADP+ <=> Folate + 2 NADPH + 2 H+ (R00940, EC 1.5.1.3). Catalysed by dihydrofolate reductase: KKR89_07455.
- Dihydrofolate <=> Folate. Dihydrofolate + NADP+ <=> Folate + NADPH + H+ (R02236, EC 1.5.1.3). Catalysed by dihydrofolate reductase: KKR89_07455.
- 4a-Hydroxytetrahydrobiopterin => Dihydrobiopterin. 4a-Hydroxytetrahydrobiopterin <=> Dihydrobiopterin + H2O (R04734, EC 4.2.1.96). Catalysed by 4a-hydroxytetrahydrobiopterin dehydratase: KKR89_01730, KKR89_04780.
- 7,8-Dihydrobiopterin => Tetrahydrobiopterin. Tetrahydrobiopterin + NADP+ <=> 7,8-Dihydrobiopterin + NADPH + H+ (R11765, EC 1.5.1.3). Catalysed by dihydrofolate reductase: KKR89_07455.
- Chorismate => 4-Amino-4-deoxychorismate. Chorismate + L-Glutamine <=> 4-Amino-4-deoxychorismate + L-Glutamate (R01716, EC 2.6.1.85). Catalysed by para-aminobenzoate synthetase component II: KKR89_00125.
- THF-polyglutamate <=> THF-polyglutamate. ATP + THF-polyglutamate(n) + L-Glutamate <=> ADP + Orthophosphate + THF-polyglutamate(n+1) (R04241, EC 6.3.2.17). Catalysed by dihydrofolate synthase / folylpolyglutamate synthase: KKR89_07090.
